Glyoxylate cycle in Thalassotalea agarivorans

Class: Carbohydrate metabolism. Proteins placed by automatic annotation (unreviewed entries).

Sub-pathway: (S)-malate from isocitrate
Step 2 of 2: malate synthase (EC 2.3.3.9). Genes: glcB (SAMN05660429_00679, A0A1I0AEG0)
  glyoxylate + acetyl-CoA + H2O = (S)-malate + CoA + H(+) [RHEA:18181]
